Urea degradation in Rhodoferax fermentans

Class: Nitrogen metabolism. Proteins placed by automatic annotation (unreviewed entries).

Sub-pathway: CO(2) and NH(3) from urea (urease route)
Step 1 of 1: urease (EC 3.5.1.5). Genes: ureB (RF819_19260, A0A1T1AWW8), ureA (RF819_19250, A0A1T1AX43), ureC (RF819_19265, A0A1T1AZA5)
  urea + 2 H2O + H(+) = hydrogencarbonate + 2 NH4(+) [RHEA:20557]
